Nutrient uptake > sulfur assimilation
Magnolia biondii, MapMan bin assignment (PLAZA 5.0)

Identifier: 25.2
Parent bin: Nutrient uptake
Child terms with annotated genes: Nutrient uptake > sulfur assimilation > sulfate assimilation (10); Nutrient uptake > sulfur assimilation > sulfite detoxification (1)

Nutrient uptake > sulfur assimilation > sulfate assimilation (10):
- MBI04_g36080_MAGBIO
- MBI04_g20518_MAGBIO
- MBI01_g13085_MAGBIO
- MBI05_g43884_MAGBIO
- MBI02_g09975_MAGBIO
- MBI11_g40140_MAGBIO
- MBI04_g31869_MAGBIO
- MBI02_g00378_MAGBIO
- MBI16_g07982_MAGBIO
- MBI02_g09446_MAGBIO

Nutrient uptake > sulfur assimilation > sulfite detoxification (1):
MBI07_g34622_MAGBIO
